Valine, leucine, and isoleucine metabolism in Pseudonocardia autotrophica NRRL B 16064
Subsystem of EMBL GEMs Pseudonocardia autotrophica NRRL B 16064, a genome-scale metabolic model of Pseudonocardia autotrophica NRRL B 16064. It holds 18 reactions and 24 genes.
The model file names no subsystems; reactions are grouped by the subsystem or pathway that their identifiers have in BiGG, VMH, KEGG or MetaCyc, so a group may be only a fragment of its pathway.

1. 3-hydroxyisobutyryl-CoA hydrolase (3HBCOAHL), EC 3.1.2.4
   H2O + (S)-3-Hydroxyisobutyryl-CoA → CoA + H+ + 3-Hydroxy-2-methylpropanoate  (cytosol)
   Genes: WP_037045515.1

2. 3-hydroxyisobutyrate dehydrogenase (HIBDkt), EC 1.1.1.35
   NAD+ + 3-Hydroxy-2-methylpropanoate → H+ + NADH + (S)-Methylmalonate semialdehyde  (cytosol)
   Genes: WP_037048104.1 or WP_051737983.1

3. Acetolactate synthase (ACLS), EC 2.2.1.6
   H+ + 2 Pyruvate → (S)-2-Acetolactate + CO2  (cytosol)
   Genes: WP_037043499.1 or (WP_037041092.1 and WP_037044872.1) or (WP_037043499.1 and WP_037044872.1) or (WP_037044872.1 and WP_051736538.1) or (WP_037044872.1 and WP_051737301.1)

4. Ketol-acid reductoisomerase (2,3-dihydroxy-3-methylbutanoate) (KARA1), EC 1.1.1.86
   (R)-2,3-Dihydroxy-3-methylbutanoate + NADP+ ⇌ (S)-2-Acetolactate + H+ + NADPH  (cytosol)
   Genes: WP_037044875.1

5. Acyl CoA dehydrogenase  isobutyryl CoA (ACOADH2), EC 1.3.99.2
   O2 + 2 Isobutyryl-CoA → 2 H2O + 2 2-Methylprop-2-enoyl-CoA  (cytosol)
   Genes: WP_037038931.1 or WP_037041097.1 or WP_037045215.1

6. Dihydroxy-acid dehydratase (2,3-dihydroxy-3-methylbutanoate) (DHAD1), EC 4.2.1.9
   (R)-2,3-Dihydroxy-3-methylbutanoate → 3-Methyl-2-oxobutanoate + H2O  (cytosol)
   Genes: WP_037043196.1 or WP_037044871.1 or WP_037051942.1

7. 2-isopropylmalate synthase (IPPS), EC 2.3.3.13
   3-Methyl-2-oxobutanoate + Acetyl-CoA + H2O → 3-Carboxy-3-hydroxy-4-methylpentanoate + CoA + H+  (cytosol)
   Genes: WP_037044883.1 or WP_037048543.1

8. 2-isopropylmalate hydratase (IPPMIb), EC 4.2.1.33
   2-Isopropylmaleate + H2O ⇌ 3-Carboxy-3-hydroxy-4-methylpentanoate  (cytosol)
   Genes: WP_037044888.1 and WP_037044892.1

9. Valine transaminase (VALTA), EC 2.6.1.6
   2-Oxoglutarate + L-Valine ⇌ 3-Methyl-2-oxobutanoate + L-Glutamate  (cytosol)
   Genes: WP_037040803.1

10. Isoleucine transaminase (ILETA), EC 2.6.1.42
   2-Oxoglutarate + L-Isoleucine ⇌ (S)-3-Methyl-2-oxopentanoate + L-Glutamate  (cytosol)
   Genes: WP_037040803.1

11. Leucine transaminase (LEUTA), EC 2.6.1.67
   2-Oxoglutarate + L-Leucine ⇌ 4-Methyl-2-oxopentanoate + L-Glutamate  (cytosol)
   Genes: WP_037040803.1

12. 3-isopropylmalate dehydrogenase (IPMD), EC 1.1.1.85
   3-Carboxy-2-hydroxy-4-methylpentanoate + NAD+ → 3-Carboxy-4-methyl-2-oxopentanoate + H+ + NADH  (cytosol)
   Genes: WP_037044877.1

13. 2-Oxo-4-methyl-3-carboxypentanoate decarboxylation (OMCDC), EC 1.1.1.85
   3-Carboxy-4-methyl-2-oxopentanoate + H+ → 4-Methyl-2-oxopentanoate + CO2  (cytosol)
   Genes: none (spontaneous)

14. 3-isopropylmalate dehydratase (IPPMIa), EC 4.2.1.33
   3-Carboxy-2-hydroxy-4-methylpentanoate ⇌ 2-Isopropylmaleate + H2O  (cytosol)
   Genes: WP_037044888.1 and WP_037044892.1

15. L-threonine deaminase (THRD_L), EC 4.3.1.19
   L-Threonine → 2-Oxobutanoate + Ammonium  (cytosol)
   Genes: WP_037046737.1 or WP_037049299.1 or WP_051737118.1

16. 2-aceto-2-hydroxybutanoate synthase (ACHBS), EC 2.2.1.6
   2-Oxobutanoate + H+ + Pyruvate → (S)-2-Aceto-2-hydroxybutanoate + CO2  (cytosol)

17. Ketol-acid reductoisomerase (2-Acetolactate) (KARA2), EC 1.1.1.86
   (S)-2-Aceto-2-hydroxybutanoate + H+ + NADPH ⇌ (R)-2,3-Dihydroxy-3-methylpentanoate + NADP+  (cytosol)
   Genes: WP_037044875.1

18. Dihydroxy-acid dehydratase (2,3-dihydroxy-3-methylpentanoate) (DHAD2), EC 4.2.1.9
   (R)-2,3-Dihydroxy-3-methylpentanoate → (S)-3-Methyl-2-oxopentanoate + H2O  (cytosol)
   Genes: WP_037043196.1 or WP_037044871.1